Digestion of dietary carbohydrate

Organism: Schizosaccharomyces pombe
Source: Reactome R-SPO-189085; GO: polysaccharide digestion (GO:0044245)

Inferred computationally, by protein orthology, from the curated human pathway; names of forms and residue numbers follow that pathway's proteins.

Evidence (PubMed): 7555019

Parent pathway: Digestion

Steps, following the curated links (steps without a link are placed after those that make their inputs):

Step 1. Digestion of 1-6 linkages of limit dextrins to yield maltose, maltotriose, longer maltosides, and glucose
Inputs: limit dextrin + H2O
Outputs: maltotriose + Glc + Mal
Compartment: extracellular region
Catalysed by: sucrase-isomaltase dimer [plasma membrane], alpha-1,4-glucosidase activity (EC 3.2.1.20)
Where:
  maltotriose = alpha-maltotriose
  Glc = D-glucopyranose
  Mal = maltose
  sucrase-isomaltase dimer = complex of 2 sucrase-isomaltase
  sucrase-isomaltase = complex of Homologues of SI(1008-1826), Homologues of SI(2-1006)
  Homologues of SI(1008-1826) = any of gto2(1008-1826), agl1(1008-1826), gto1(1008-1826)
  Homologues of SI(2-1006) = any of gto2(2-1006), agl1(2-1006), gto1(2-1006)
Evidence (PubMed): 807575, 9446624, 3897250
Leads to: step 3, step 2, step 4, step 5

Step 2. maltotriose + H2O => maltose + D-glucose (maltase-glucoamylase)
Inputs: maltotriose + H2O
Outputs: Glc + Mal
Compartment: extracellular region
Catalysed by: MGAM dimer [plasma membrane], alpha-1,4-glucosidase activity (EC 3.2.1.20)
Where:
  MGAM dimer = complex of 2 agl1(1-2753)
Evidence (PubMed): 3897250, 12547908
Leads to: step 4, step 5

Step 3. maltotriose + H2O => maltose + D-glucose (sucrase-isomaltase)
Inputs: maltotriose + H2O
Outputs: Glc + Mal
Compartment: extracellular region
Catalysed by: sucrase-isomaltase dimer [plasma membrane], alpha-1,4-glucosidase activity (EC 3.2.1.20)
Evidence (PubMed): 3897250, 12547908
Leads to: step 4, step 5

Step 4. maltose + H2O => 2 D-glucose (sucrase-isomaltase)
Inputs: H2O + Mal
Outputs: 2 Glc
Compartment: extracellular region
Catalysed by: sucrase-isomaltase dimer [plasma membrane], alpha-1,4-glucosidase activity (EC 3.2.1.20)
Evidence (PubMed): 3897250, 12547908

Step 5. maltose + H2O => 2 D-glucose (maltase-glucoamylase)
Inputs: H2O + Mal
Outputs: 2 Glc
Compartment: extracellular region
Catalysed by: MGAM dimer [plasma membrane], alpha-1,4-glucosidase activity (EC 3.2.1.20)
Evidence (PubMed): 3897250, 12547908

Step 6. isomaltose + H2O => 2 D-glucose (sucrase-isomaltase)
Inputs: H2O + iMal
Outputs: 2 Glc
Compartment: extracellular region
Catalysed by: sucrase-isomaltase dimer [plasma membrane], alpha-1,4-glucosidase activity (EC 3.2.1.20)
Where:
  iMal = isomaltose
Evidence (PubMed): 20356844, 3800897, 3897250, 7906143

Step 7. sucrose + H2O => glucose + fructose
Inputs: Suc + H2O
Outputs: Glc + Fru
Compartment: extracellular region
Catalysed by: sucrase-isomaltase dimer [plasma membrane], sucrose alpha-glucosidase activity (active unit: Homologues of SI(1008-1826)) (EC 3.2.1.48)
Where:
  Suc = sucrose
  Fru = D-fructose
Evidence (PubMed): 807575, 3800897, 3897250

Members (3): agl1, gto1, gto2